Organism: Blautia argi. Proteins placed by automatic annotation (unreviewed entries).

Sub-pathway: 2-amino-4-hydroxy-6-hydroxymethyl-7,8-dihydropteridine diphosphate from 7,8-dihydroneopterin triphosphate
Step 4 of 4: 2-amino-4-hydroxy-6-hydroxymethyldihydropteridine diphosphokinase (EC 2.7.6.3); dihydroneopterin aldolase (EC 4.1.2.25). Genes: DQQ01_06710 (A0A2Z4UA34)
  6-hydroxymethyl-7,8-dihydropterin + ATP = (7,8-dihydropterin-6-yl)methyl diphosphate + AMP + H(+) [RHEA:11412]
  7,8-dihydroneopterin = 6-hydroxymethyl-7,8-dihydropterin + glycolaldehyde [RHEA:10540]

Sub-pathway: 7,8-dihydrofolate from 2-amino-4-hydroxy-6-hydroxymethyl-7,8-dihydropteridine diphosphate and 4-aminobenzoate
Step 1 of 2: dihydropteroate synthase (EC 2.5.1.15). Genes: folP (DQQ01_06705, A0A2Z4UA51)
  (7,8-dihydropterin-6-yl)methyl diphosphate + 4-aminobenzoate = 7,8-dihydropteroate + diphosphate [RHEA:19949]

Sub-pathway: 5,6,7,8-tetrahydrofolate from 7,8-dihydrofolate
Step 1 of 1: dihydrofolate reductase (EC 1.5.1.3). Genes: dfrF (DQQ01_12780, A0A2Z4UCS1)
  (6S)-5,6,7,8-tetrahydrofolate + NADP(+) = 7,8-dihydrofolate + NADPH + H(+) [RHEA:15009]

Pathway: tetrahydrofolate biosynthesis (cofactor biosynthesis) in Blautia argi.
